Geranylgeranyldiphosphate biosynthesis II (plastidic)

Organism: Vigna radiata
Source: Plant Reactome R-VRA-1119545; GO: geranylgeranyl diphosphate biosynthetic process (GO:0033386)

Inferred computationally, by protein orthology, from the curated rice pathway; names of forms and residue numbers follow that pathway's proteins.

Part of: Secondary metabolism

Steps:

Step 1. 3-phosphoshikimate 1-carboxyvinyltransferase
IPPP + FAPP => geranylgeranyl diphosphate + PPi
Location: plastid stroma
Catalysed by: 3-phosphoshikimate 1-carboxyvinyltransferase, geranylgeranyl diphosphate synthase activity (EC 2.5.1.29)
Where:
  IPPP = isopentenyl diphosphate(3-)
  FAPP = 2-trans,6-trans-farnesyl diphosphate(3-)
  geranylgeranyl diphosphate = 2-trans,6-trans,10-trans-geranylgeranyl diphosphate
  3-phosphoshikimate 1-carboxyvinyltransferase = any of LOC106778445, LOC106767338

Participating genes (2): LOC106767338, LOC106778445